MapMan bin: Cell division > cell cycle organisation > metaphase to anaphase transition > Anaphase-Promoting Complex/Cyclosome (APC/C)-dependent ubiquitination > APC/C E3 ubiquitin protein ligase complex > arc lamp subcomplex > component APC7
Species: Marchantia polymorpha
Database: MapMan bin assignment (MapMan store resource 538)
Identifier: 13.2.4.1.1.2.3
Parent bin: Cell division > cell cycle organisation > metaphase to anaphase transition > Anaphase-Promoting Complex/Cyclosome (APC/C)-dependent ubiquitination > APC/C E3 ubiquitin protein ligase complex > arc lamp subcomplex

Genes assigned to this bin (1):
- mapoly0073s0077
